One subsystem of 2850322.3 (emmamglass/ProbioticsAndWomensHealth), a genome-scale metabolic model of Diplocloster modestus: 14 reactions and 40 genes.
The model file names no subsystems; reactions are grouped by the subsystem or pathway that their identifiers have in BiGG, VMH, KEGG or MetaCyc, so a group may be only a fragment of its pathway.
Gene identifiers with a prefix, such as blab:EYS05_16300, appear to be sequence matches in KEGG and can belong to other species.

1. maltose glucohydrolase, EC 3.2.1.20
   Maltose + H2O ⇌ 2 ALPHA-D-GLUCOSE  (cytosol)
   Genes: blab:EYS05_16300 or bcac:CGC64_02485 or bpro:PMF13cell1_02494 or saca:FFV09_16835

2. R06088, EC 3.2.1.20, 3.2.1.26, 3.2.1.48
   H2O + Sucrose ⇌ FRUCTOSE + ALPHA-D-GLUCOSE  (cytosol)
   Genes: blab:EYS05_16300 or phm:PSMK_09430 or clb:Clo1100_2816 or bcac:CGC64_02485 or pri:PRIO_2595 or bpro:PMF13cell1_02494 or kpj:N559_3834 or saca:FFV09_16835

3. Isomaltose 6-alpha-D-glucanohydrolase, EC 3.2.1.10
   Brachiose + H2O ⇌ beta-D-Glucose + ALPHA-D-GLUCOSE  (cytosol)
   Genes: cpas:Clopa_3933

4. Cellobiose Glucohydrolase, EC 3.2.1.21
   CELB + H2O ⇌ 2 beta-D-Glucose  (cytosol)
   Genes: ttm:Tthe_2487 or cmiu:B1H56_01230 or cle:Clole_2594 or anr:Ana3638_22670 or now:GBF35_11770 or noa:BKM31_32915 or sur:STAUR_4376 or psab:PSAB_15045 or mfol:DXT68_14260

5. Alpha,Alpha-Trehalose:Orthophosphate Beta-D-Glucosyltransferase, EC 2.4.1.64
   beta-D-Glucose 1-phosphate + ALPHA-D-GLUCOSE → Phosphate + TRHL  (cytosol)
   Genes: bfi:CIY_02100

6. Alpha,Alpha-Trehalase (Vacuolar), EC 3.2.1.28
   TRHL + H2O ⇌ 2 D-Glucose  (cytosol)
   Genes: zga:ZOBELLIA_239

7. D-Glucoside glucohydrolase, EC 3.2.1.21
   D-Glucoside + H2O ⇌ ROH + D-Glucose  (cytosol)
   Genes: ttm:Tthe_2487 or cmiu:B1H56_01230 or cle:Clole_2594 or anr:Ana3638_22670 or now:GBF35_11770 or noa:BKM31_32915 or sur:STAUR_4376 or psab:PSAB_15045 or mfol:DXT68_14260

8. Hexokinase, EC 2.7.1.1, 2.7.1.4
   ATP + FRUCTOSE ⇌ ADP + H+ + 6-O-phosphonato-beta-D-fructofuranose  (cytosol)
   Genes: rum:CK1_23460 or cthm:CFE_0367 or obj:EIO64_01185

9. Beta-Fructofuranosidase, EC 3.2.1.26
   6-Phosphosucrose + H2O ⇌ D-glucose-6-phosphate + D-Fructose  (cytosol)
   Genes: phm:PSMK_09430 or pri:PRIO_2595 or kpj:N559_3834

10. Adenosine Diphosphate Glucose Pyrophosphorylase, EC 2.7.7.27
   Glucose-1-phosphate + ATP → ADPglucose + PPi  (cytosol)
   Genes: spon:HME9304_00711 or bpro:PMF13cell1_00047 or csci:HDCHBGLK_01286

11. beta-D-Glucose 1-phosphate 1,6-phosphomutase, EC 5.4.2.6
   beta-D-Glucose 1-phosphate ⇌ beta-D-Glucose 6-phosphate  (cytosol)
   Genes: bfi:CIY_02220 or pyg:AWM70_20860 or sze:AW14_10045 or falb:HYN59_11795 or twi:Thewi_0901 or aarg:Aargi30884_05980 or fpal:HYN49_12570

12. 1,4-alpha-D-Glucan:orthophosphate alpha-D-glucosyltransferase, EC 2.4.1.1
   Amylose + Glucose-1-phosphate ⇌ Phosphate + Starch  (cytosol)
   Genes: clt:CM240_0412 or eel:EUBELI_20117 or ccb:Clocel_0516 or bpro:PMF13cell1_01432

13. Protein-N(pai)-phosphohistidine:sugar N(pai)-phosphotransferase, EC 2.7.1.69
   Maltose + Protein N-pros-phosphohistidine ⇌ maltose-6-phosphate + Protein histidine  (cytosol)
   Genes: caer:CSV91_06825

14. UDP glucuronic epimerase, EC 5.1.3.6
   UDPglucuronate ⇌ UDPgalacturonate  (cytosol)
   Genes: sri:SELR_26820 or cth:Cthe_1361

Genes: blab:EYS05_16300, bcac:CGC64_02485, bpro:PMF13cell1_02494, saca:FFV09_16835, phm:PSMK_09430, clb:Clo1100_2816, pri:PRIO_2595, kpj:N559_3834, spon:HME9304_00711, bpro:PMF13cell1_00047, csci:HDCHBGLK_01286, cpas:Clopa_3933, ttm:Tthe_2487, cmiu:B1H56_01230, cle:Clole_2594, anr:Ana3638_22670, now:GBF35_11770, noa:BKM31_32915, sur:STAUR_4376, psab:PSAB_15045, mfol:DXT68_14260, zga:ZOBELLIA_239, bfi:CIY_02220, pyg:AWM70_20860, sze:AW14_10045, falb:HYN59_11795, twi:Thewi_0901, aarg:Aargi30884_05980, fpal:HYN49_12570, clt:CM240_0412, eel:EUBELI_20117, ccb:Clocel_0516, bpro:PMF13cell1_01432, rum:CK1_23460, cthm:CFE_0367, obj:EIO64_01185, caer:CSV91_06825, bfi:CIY_02100, sri:SELR_26820, cth:Cthe_1361

Subsystem: Starch and sucrose metabolism